Transport, Outer Membrane in Flavobacterium terrae DSM 18829
Subsystem of EMBL GEMs Flavobacterium terrae DSM 18829, a genome-scale metabolic model of Flavobacterium terrae DSM 18829. It holds 10 reactions and 2 genes.
The model file names no subsystems; reactions are grouped by the subsystem or pathway that their identifiers have in BiGG, VMH, KEGG or MetaCyc, so a group may be only a fragment of its pathway.

- 3-Oxoadipate [extracellular space] ⇌ 3-Oxoadipate [periplasm]. 3OXOADPt LPAREN ex RPAREN, no gene assigned.
- Benzoate [extracellular space] ⇌ Benzoate [periplasm]. Benzoate transport via diffusion (extracellular to periplasm), encoded by WP_073309728.1 or WP_073312018.1.
- Deoxyadenosine [extracellular space] ⇌ Deoxyadenosine [periplasm]. Deoxyadenosine transport via diffusion (extracellular to periplasm), no gene assigned.
- Deoxycytidine [extracellular space] ⇌ Deoxycytidine [periplasm]. Deoxycytidine transport via diffusion (extracellular to periplasm), no gene assigned.
- Deoxyuridine [extracellular space] ⇌ Deoxyuridine [periplasm]. Deoxyuridine transport via diffusion (extracellular to periplasm), no gene assigned.
- Fe-enterobactin [extracellular space] + H+ [periplasm] → H+ [cytosol] + Fe-enterobactin [periplasm]. Fe-enterobactin transport via ton system (extracellular), no gene assigned.
- Guanine [extracellular space] ⇌ Guanine [periplasm]. Guanine transport via diffusion (extracellular to periplasm), encoded by WP_073309728.1 or WP_073312018.1.
- KDO(2)-lipid IV(A) [periplasm] → KDO(2)-lipid IV(A) [extracellular space]. KDO(2)-lipid IV A transport via vector (periplasm to extracellular), no gene assigned.
- H+ [periplasm] + Salmochelin-S4-Fe-III [extracellular space] → H+ [cytosol] + Salmochelin-S4-Fe-III [periplasm]. Salmochelin S4 Fe III transport via ton system extracellular, no gene assigned.
- Toluene [extracellular space] ⇌ Toluene [periplasm]. Toluene  outer membrane porin transport, encoded by WP_073309728.1 or WP_073312018.1.

Genes: WP_073309728.1, WP_073312018.1